NAD(+) biosynthesis in Chlamydia caviae GPIC

Class: Cofactor biosynthesis. Proteins placed by automatic annotation (unreviewed entries).

Sub-pathway: quinolinate from L-kynurenine
Step 2 of 3: kynureninase (EC 3.7.1.3). Genes: kynU (CCA_00568, Q822W1)
  L-kynurenine + H2O = anthranilate + L-alanine + H(+) [RHEA:16813]
  3-hydroxy-L-kynurenine + H2O = 3-hydroxyanthranilate + L-alanine + H(+) [RHEA:25143]
